# RNA degradation - Gasterosteus aculeatus (three-spined stickleback)
KEGG pathway gat03018
Organism: Gasterosteus aculeatus (three-spined stickleback) (Eukaryotes > Animals > Fishes > other Teleostei)
The steps and any description are KEGG's general ones. This genome's genes are matched to them by orthology.
Class: Genetic Information Processing > Folding, sorting and degradation

Interactions and regulation (reference wiring, genes placed by orthology):
* pan2 binds pan3.

Genes:
* pfkpa (120811533): ATP-dependent 6-phosphofructokinase, platelet type isoform X1 [K00850; EC 2.7.1.11]
* 120815560: ATP-dependent 6-phosphofructokinase, platelet type-like isoform X1 [K00850; EC 2.7.1.11]
* 120829414: ATP-dependent 6-phosphofructokinase, muscle type-like [K00850; EC 2.7.1.11]
* pfkla (120834200): ATP-dependent 6-phosphofructokinase, liver type [K00850; EC 2.7.1.11]
* pfkmb (120835750): phosphofructokinase, muscle b [K00850; EC 2.7.1.11]
* 120820742: polyribonucleotide nucleotidyltransferase 1, mitochondrial [K00962; EC 2.7.7.8]
* parn (120825477): poly(A)-specific ribonuclease PARN [K01148; EC 3.1.13.4]
* 120810829: gamma-enolase-like isoform X1 [K01689; EC 4.2.1.11]
* eno3 (120822742): LOW QUALITY PROTEIN: beta-enolase [K01689; EC 4.2.1.11]
* 120826802: gamma-enolase-like [K01689; EC 4.2.1.11]
* eno1a (120829021): enolase 1a, (alpha) isoform X1 [K01689; EC 4.2.1.11]
* eno1b (120835000): enolase 1b, (alpha) [K01689; EC 4.2.1.11]
* 120810915: terminal nucleotidyltransferase 4A-like [K03514; EC 2.7.7.19]
* tent4b (120811628): terminal nucleotidyltransferase 4B [K03514; EC 2.7.7.19]
* tent4a (120826691): LOW QUALITY PROTEIN: terminal nucleotidyltransferase 4A [K03514; EC 2.7.7.19]
* exosc9 (120825155): exosome complex component RRP45 [K03678]
* exosc2 (120831584): exosome complex component RRP4 [K03679]
* hspa9 (120817501): stress-70 protein, mitochondrial isoform X1 [K04043]
* hspd1 (120833706): 60 kDa heat shock protein, mitochondrial [K04077; EC 5.6.1.7]
* exosc1 (120824831): exosome complex component CSL4 [K07573]
* cnot4a (120809499): CCR4-NOT transcription complex subunit 4 [K10643; EC 2.3.2.27]
* 120812702: CCR4-NOT transcription complex subunit 4-like [K10643; EC 2.3.2.27]
* exosc4 (120815867): exosome complex component RRP41 [K11600]
* pan2 (120829608): PAN2-PAN3 deadenylation complex catalytic subunit PAN2 isoform X1 [K12571; EC 3.1.13.4]
* pan3 (120811854): PAB-dependent poly(A)-specific ribonuclease subunit 3 [K12572]
* cnot3a (120811036): CCR4-NOT transcription complex subunit 3 [K12580]
* cnot7 (120817609): CCR4-NOT transcription complex subunit 7/8 [K12581]
* cnot8 (120821608): CCR4-NOT transcription complex subunit 7/8 [K12581]
* dcps (120817091): m7GpppX diphosphatase [K12584; EC 3.6.1.59]
* dis3 (120820549): exosome complex exonuclease DIS3/RRP44 [K12585; EC 3.1.13.-]
* exosc8 (120822384): exosome complex component RRP43 [K12586]
* exosc6 (120809022): exosome complex component MTR3 [K12587]
* exosc7 (120826631): exosome complex component RRP42 [K12589]
* exosc5 (120819738): exosome complex component RRP46 [K12590]
* exosc10 (120829520): exosome complex exonuclease RRP6 [K12591; EC 3.1.13.-]
* c1d (120820414): exosome complex protein LRP1 [K12592]
* mphosph6 (120809618): M-phase phosphoprotein 6, animal type [K12593]
* 120818220: protein AIR1/2 [K12597]
* zcchc7 (120825603): protein AIR1/2 [K12597]
* mtrex (120831997): exosome RNA helicase MTR4 [K12598; EC 5.6.2.6]
* skiv2l (120826183): helicase SKI2W [K12599; EC 5.6.2.6]
* ttc37 (120831243): superkiller protein 3 [K12600]
* wdr61 (120809109): WD repeat-containing protein 61 [K12602]
* 120817393: LOW QUALITY PROTEIN: CCR4-NOT transcription complex subunit 6-like [K12603; EC 3.1.13.4]
* cnot6l (120830155): CCR4-NOT transcription complex subunit 6-like isoform X1 [K12603; EC 3.1.13.4]
* cnot1 (120808583): CCR4-NOT transcription complex subunit 1 [K12604]
* cnot2 (120809605): CCR4-NOT transcription complex subunit 2 isoform X1 [K12605]
* 120812503: CCR4-NOT transcription complex subunit 2 isoform X1 [K12605]
* cnot9 (120834112): CCR4-NOT transcription complex subunit 9 [K12606]
* cnot10 (120810058): CCR4-NOT transcription complex subunit 10 [K12607]
* dcp1a (120829875): mRNA-decapping enzyme 1A [K12610; EC 3.-.-.-]
* dcp1b (120818347): mRNA-decapping enzyme 1B [K12611; EC 3.-.-.-]
* dcp2 (120832022): m7GpppN-mRNA hydrolase [K12613; EC 3.6.1.62]
* ddx61 (120810620): probable ATP-dependent RNA helicase ddx6 isoform X1 [K12614; EC 5.6.2.7]
* ddx6 (120817911): probable ATP-dependent RNA helicase DDX6 [K12614; EC 5.6.2.7]
* 120826362: probable ATP-dependent RNA helicase ddx6 [K12614; EC 5.6.2.7]
* edc3 (120809840): enhancer of mRNA-decapping protein 3 [K12615]
* 120832968: enhancer of mRNA-decapping protein 3 [K12615]
* edc4 (120808977): enhancer of mRNA-decapping protein 4 [K12616]
* 120812198: enhancer of mRNA-decapping protein 4 [K12616]
* patl1 (120825242): DNA topoisomerase 2-associated protein PAT1 [K12617]
* xrn1 (120815802): LOW QUALITY PROTEIN: 5'-3' exoribonuclease 1 [K12618; EC 3.1.13.-]
* xrn2 (120808248): 5'-3' exoribonuclease 2 isoform X1 [K12619; EC 3.1.13.-]
* lsm1 (120830749): U6 snRNA-associated Sm-like protein LSm1 [K12620]
* smx5 (120823554): U6 snRNA-associated Sm-like protein LSm2 [K12621]
* lsm3 (120835418): U6 snRNA-associated Sm-like protein LSm3 [K12622]
* lsm4 (120823864): U6 snRNA-associated Sm-like protein LSm4 [K12623]
* lsm5 (120811459): U6 snRNA-associated Sm-like protein LSm5 [K12624]
* lsm6 (120825717): U6 snRNA-associated Sm-like protein LSm6 [K12625]
* lsm7 (120823626): U6 snRNA-associated Sm-like protein LSm7 [K12626]
* dhx36 (120819451): ATP-dependent DNA/RNA helicase DHX36 [K14442; EC 5.6.2.6]
* si:dkey-79d12.5 (120811138): protein Tob/BTG [K14443]
* btg1 (120817902): protein Tob/BTG [K14443]
* 120819831: protein Tob/BTG [K14443]
* btg4 (120821467): protein Tob/BTG [K14443]
* btg3 (120822975): protein Tob/BTG [K14443]
* 120827278: protein Tob/BTG [K14443]
* 120827713: protein Tob/BTG [K14443]
* zgc:103759 (120828900): U8 snoRNA-decapping enzyme [K16855; EC 3.6.1.62, 3.6.1.64]
* dis3l (120810040): DIS3-like exonuclease 1 [K18681; EC 3.1.13.-]
